Tetrahydrofolate biosynthesis in Natranaerovirga pectinivora

Class: Cofactor biosynthesis. Proteins placed by automatic annotation (unreviewed entries).

Sub-pathway: 2-amino-4-hydroxy-6-hydroxymethyl-7,8-dihydropteridine diphosphate from 7,8-dihydroneopterin triphosphate
Step 3 of 4: dihydroneopterin aldolase (EC 4.1.2.25). Genes: EDC18_10741 (A0A4R3MN03)
  7,8-dihydroneopterin = 6-hydroxymethyl-7,8-dihydropterin + glycolaldehyde [RHEA:10540]
Step 4 of 4: 2-amino-4-hydroxy-6-hydroxymethyldihydropteridine diphosphokinase (EC 2.7.6.3). Genes: EDC18_10742 (A0A4R3MIY7)
  6-hydroxymethyl-7,8-dihydropterin + ATP = (7,8-dihydropterin-6-yl)methyl diphosphate + AMP + H(+) [RHEA:11412]

Sub-pathway: 7,8-dihydrofolate from 2-amino-4-hydroxy-6-hydroxymethyl-7,8-dihydropteridine diphosphate and 4-aminobenzoate
Step 1 of 2: dihydropteroate synthase (EC 2.5.1.15). Genes: EDC18_10740 (A0A4V2V045)
  (7,8-dihydropterin-6-yl)methyl diphosphate + 4-aminobenzoate = 7,8-dihydropteroate + diphosphate [RHEA:19949]

Sub-pathway: 5,6,7,8-tetrahydrofolate from 7,8-dihydrofolate
Step 1 of 1: dihydrofolate reductase (EC 1.5.1.3). Genes: EDC18_103310 (A0A4R3MLM4)
  (6S)-5,6,7,8-tetrahydrofolate + NADP(+) = 7,8-dihydrofolate + NADPH + H(+) [RHEA:15009]

Not placed at a step:
Other members. Genes: EDC18_106183 (A0A4R3MNW9)
